One subsystem of AGORA2 Treponema denticola H 22, a genome-scale metabolic model of Treponema denticola H 22, version 2.01: 4 reactions and 1 gene.

1. L-Glutamate 5-Semialdehyde Dehydratase (Spontaneous)
   L-Glutamate 5-semialdehyde => 1-Pyrroline-5-carboxylate + H2O + H+  (cytosol)

2. ornithine carbamoyltransferase, EC 2.1.3.3
   Carbamoyl phosphate + Ornithine <=> L-citrulline + H+ + phosphate  (cytosol)
   Genes: HMPREF9726_RS11650

3. Ornithine Decarboxylase, EC 4.1.1.17
   H+ + Ornithine => CO2 + Putrescine  (cytosol)

4. Spermidine Synthase, EC 2.5.1.16
   S-Adenosylmethioninamine + Putrescine => 5-Methylthioadenosine + H+ + Spermidine  (cytosol)

Subsystem: Urea cycle